# DNA replication - Cereibacter sphaeroides KD131
KEGG pathway rsk03030
Organism: Cereibacter sphaeroides KD131 (Prokaryotes > Bacteria > Alphaproteobacteria > Cereibacter)
Genes are placed on KEGG's reference pathway by orthology. The organism may not use every step.
Class: Genetic Information Processing > Replication and repair

Genes
- RSKD131_1912: DNA polymerase III, epsilon subunit precursor [K02342; EC 2.7.7.7]
- RSKD131_2634: DNA polymerase III, epsilon subunit [K02342; EC 2.7.7.7]
- RSKD131_4064: Exonuclease [K02342; EC 2.7.7.7]
- RSKD131_3721: DNA polymerase III, alpha subunit [K02337; EC 2.7.7.7]
- RSKD131_2068: DNA polymerase III, subunits gamma and tau [K02343; EC 2.7.7.7]
- RSKD131_2031: DNA polymerase III, delta prime subunit [K02341; EC 2.7.7.7]
- RSKD131_2207: DNA polymerase III, delta subunit [K02340; EC 2.7.7.7]
- RSKD131_1214: DNA polymerase III chi subunit [K02339; EC 2.7.7.7]
- RSKD131_2743: DNA polymerase III, beta subunit [K02338; EC 2.7.7.7]
- RSKD131_0239: Replicative DNA helicase [K02314; EC 5.6.2.3]
- RSKD131_1725: DNA primase [K02316; EC 2.7.7.101]
- RSKD131_0095: Single-stranded DNA-binding protein [K03111]
- RSKD131_2240: Ribonuclease H [K03469; EC 3.1.26.4]
- RSKD131_2860: Ribonuclease HII [K03470; EC 3.1.26.4]
- RSKD131_2422: DNA polymerase I [K02335; EC 2.7.7.7]
- RSKD131_0934: DNA ligase [K01972; EC 6.5.1.2]
